# Alanine, aspartate and glutamate metabolism - Bartonella taylorii
KEGG pathway btay00250
Organism: Bartonella taylorii (Prokaryotes > Bacteria > Alphaproteobacteria > Bartonella)
Genes are placed on KEGG's reference pathway by orthology. The organism may not use every step.
Class: Metabolism > Amino acid metabolism

[Reactions]
  L-Glutamate <=> Ammonia + 2-Oxoglutarate. L-Glutamate + NAD+ + H2O <=> 2-Oxoglutarate + Ammonia + NADH + H+ (R00243, EC 1.4.1.2). Catalysed by glutamate dehydrogenase: LAJ60_05905.
  L-Glutamate => L-Glutamine. ATP + L-Glutamate + Ammonia <=> ADP + Orthophosphate + L-Glutamine (R00253, EC 6.3.1.2). Catalysed by glutamine synthetase: glnA (LAJ60_02080), LAJ60_07785.
  L-Glutamine => Ammonia + L-Glutamate. L-Glutamine + H2O <=> L-Glutamate + Ammonia (R00256, EC 3.5.1.2, 6.3.5.5). Catalysed by carbamoyl-phosphate synthase large subunit: carB (LAJ60_03180); carbamoyl-phosphate synthase small subunit: carA (LAJ60_03165); phosphoribosylformylglycinamidine synthase subunit PurQ / glutaminase: purQ (LAJ60_01890).
  L-Glutamine => Carbamoyl phosphate. 2 ATP + L-Glutamine + HCO3- + H2O <=> 2 ADP + Orthophosphate + L-Glutamate + Carbamoyl phosphate (R00575, EC 6.3.5.5). Catalysed by carbamoyl-phosphate synthase large subunit: carB; carbamoyl-phosphate synthase small subunit: carA.
  L-Glutamine => D-Glucosamine 6-phosphate. L-Glutamine + D-Fructose 6-phosphate <=> L-Glutamate + D-Glucosamine 6-phosphate (R00768, EC 2.6.1.16). Catalysed by glutamine---fructose-6-phosphate transaminase (isomerizing): glmS (LAJ60_01960).
  L-Glutamine => 5-Phosphoribosylamine. 5-Phosphoribosylamine + Diphosphate + L-Glutamate <=> L-Glutamine + 5-Phospho-alpha-D-ribose 1-diphosphate + H2O (R01072, EC 2.4.2.14). Catalysed by amidophosphoribosyltransferase: purF (LAJ60_00245).
  L-Aspartate <=> Oxaloacetate. L-Aspartate + 2-Oxoglutarate <=> Oxaloacetate + L-Glutamate (R00355, EC 2.6.1.1). Catalysed by aspartate aminotransferase: LAJ60_03190.
  L-Asparagine => L-Aspartate. L-Asparagine + H2O <=> L-Aspartate + Ammonia (R00485, EC 3.5.1.1). Catalysed by L-asparaginase: LAJ60_07215.
  L-Aspartate => N6-(1,2-Dicarboxyethyl)-AMP. GTP + IMP + L-Aspartate <=> GDP + Orthophosphate + N6-(1,2-Dicarboxyethyl)-AMP (R01135, EC 6.3.4.4). Catalysed by adenylosuccinate synthase: LAJ60_07695.
  N6-(1,2-Dicarboxyethyl)-AMP => Fumarate. N6-(1,2-Dicarboxyethyl)-AMP <=> Fumarate + AMP (R01083, EC 4.3.2.2). Catalysed by adenylosuccinate lyase: purB (LAJ60_01870).
  L-Aspartate => N-Carbamoyl-L-aspartate. Carbamoyl phosphate + L-Aspartate <=> Orthophosphate + N-Carbamoyl-L-aspartate (R01397, EC 2.1.3.2). Catalysed by aspartate carbamoyltransferase catalytic subunit: LAJ60_01460.
  L-Aspartate => N-(L-Arginino)succinate. ATP + L-Citrulline + L-Aspartate <=> AMP + Diphosphate + N-(L-Arginino)succinate (R01954, EC 6.3.4.5). Catalysed by argininosuccinate synthase: LAJ60_06325.
  N-(L-Arginino)succinate => Fumarate. N-(L-Arginino)succinate <=> Fumarate + L-Arginine (R01086, EC 4.3.2.1). Catalysed by argininosuccinate lyase: argH (LAJ60_05965).
